Pathway: Sesquiterpenoid and triterpenoid biosynthesis - Alloactinosynnema sp. L-07
KEGG pathway alo00909
Organism: Alloactinosynnema sp. L-07 (Prokaryotes > Bacteria > Actinomycetota > Alloactinosynnema)
Derived from the reference map by orthology, which does not show that the pathway is active here.
Class: Metabolism > Metabolism of terpenoids and polyketides

Sesquiterpenoids (C15 terpenoids) are a group of terpenoids consisting of three isoprene units. They are derive from farnesyl diphosphate (FPP) and can be cyclized to produce various skeletal structures. Sesquiterpenoid biosynthesis begins with the loss of diphosphate from FPP under the action of sesquiterpene synthesis enzymes, generating an allylic cation that is highly susceptible to intramolecular attacks. Cyclization of the farnesyl cation may take place onto either of the remaining double bonds with the result that 6-, 10-, or 11-membered rings may be formed. Many sesquiterpenoids have been isolated from plants, fungi, marine organisms, and Streptomyces species. This map shows a few examples of acyclic and cyclic sesquiterpenoids.

Reactions:
- Squalene <=> Diploptene (R07322, EC 5.4.99.17). Catalysed by squalene-hopene/tetraprenyl-beta-curcumene cyclase: CRK61965.
- Squalene => Diplopterol. Squalene + H2O <=> Diplopterol (R07323, EC 4.2.1.129). Catalysed by squalene-hopene/tetraprenyl-beta-curcumene cyclase: CRK61965.
- trans,trans-Farnesyl diphosphate => (1E,4S,5E,7R)-Germacra-1(10),5-dien-11-ol. trans,trans-Farnesyl diphosphate + H2O <=> (1E,4S,5E,7R)-Germacra-1(10),5-dien-11-ol + Diphosphate (R07647, EC 4.2.3.22). Catalysed by germacradienol/geosmin synthase: CRK56063.
- (1E,4S,5E,7R)-Germacra-1(10),5-dien-11-ol => Geosmin. (1E,4S,5E,7R)-Germacra-1(10),5-dien-11-ol + H2O <=> Geosmin + Acetone (R09487, EC 4.1.99.16). Catalysed by germacradienol/geosmin synthase: CRK56063.
- trans,trans-Farnesyl diphosphate => (-)-Germacrene D. trans,trans-Farnesyl diphosphate <=> (-)-Germacrene D + Diphosphate (R07648, EC 4.2.3.75). Catalysed by germacradienol/geosmin synthase: CRK56063.
